Organism: Gymnodraco acuticeps. Proteins placed by automatic annotation (unreviewed entries).

Sub-pathway: 7,8-dihydroneopterin triphosphate from GTP
Step 1 of 1: GTP cyclohydrolase I (EC 3.5.4.16). Genes: gch1 (A0A6P8SSU2), gch2 (A0A6P8U0J8), LOC117542294 (A0A6P8U3Y0)
  GTP + H2O = 7,8-dihydroneopterin 3'-triphosphate + formate + H(+) [RHEA:17473]

Not placed at a step:
Other members. Genes: LOC117544216 (A0A6P8UC07)

Pathway: 7,8-dihydroneopterin triphosphate biosynthesis (cofactor biosynthesis) in Gymnodraco acuticeps.
